Retinol metabolism in Lactobacillus sp.
Subsystem of Lactobacillus sp. N54.MGS-719 (Tjmoutinho/Lactobacillus), a genome-scale metabolic model of Lactobacillus sp.. It holds 4 reactions and 4 genes.
The model file names no subsystems; reactions are grouped by the subsystem or pathway that their identifiers have in BiGG, VMH, KEGG or MetaCyc, so a group may be only a fragment of its pathway.

- Palmitoyl-CoA + Retinol <=> CoA + Retinol palmitate in the cytosol. Palmitoyl-CoA:retinol O-acyltransferase (EC 2.3.1.76), encoded by 1637512_._3_._peg_._104.
- Retinol + Acyl-CoA <=> CoA + H+ + Retinyl ester in the cytosol. Acyl-CoA:retinol O-acyltransferase (EC 2.3.1.76), encoded by 1637512_._3_._peg_._104.
- NAD + Retinol <=> NADH + H+ + Retinal in the cytosol. Retinol:NAD+ oxidoreductase (EC 1.1.1.1, 1.1.1.105), encoded by 1637512_._3_._peg_._1686 or 1637512_._3_._peg_._1693 or 1637512_._3_._peg_._1706.
- Palmitoyl-CoA + 11-cis-Retinol <=> CoA + 11-cis-Retinyl palmitate in the cytosol. Palmitoyl-CoA:retinol O-acyltransferase (EC 2.3.1.76), encoded by 1637512_._3_._peg_._104.

Genes: 1637512_._3_._peg_._104, 1637512_._3_._peg_._1686, 1637512_._3_._peg_._1693, 1637512_._3_._peg_._1706